Serine biosynthesis in Dolosigranulum pigrum KPL3911

Genome GCF_017655965.1 (Bacilli); 2 of 4 orthologous groups present.

- SerA, Phosphoglycerate dehydrogenase (COG0111; EC 1.1.1.95): FE337_RS00695 (WP_208966918.1, 318 aa), FE337_RS03410 (WP_208966677.1, 315 aa)
- GlyA, Glycine/serine hydroxymethyltransferase (COG0112; EC 2.1.2.1): FE337_RS05460 (WP_244359356.1, 408 aa)
Not found in this genome: SerC (COG1932), SerB (COG0560)
